Organism: Mus musculus (translated from human by orthology)
Evidence: text mining, prediction, high-throughput screens or automatic expansion of pathway diagrams; not curated as such by hand

Text-mined or predicted regulation:
Transcription factors without a cited paper, each regulates transcription of [this gene product]: E2f4, Egr1, Gata3, Stat1 [PAZAR, DoRothEA confidence D]; Hes1 [ReMap, DoRothEA confidence D]

Target: Ift25
Identifier: Q9D6H2
Protein name: Intraflagellar transport protein 25 homolog